Organism: Dichanthelium oligosanthes
Source: PlantRegMap (part 1 of 2)
Method: promoter motif matches that lie in conserved elements or pass the FunTFBS conservation filter

Targets with a functional binding site (FunTFBS) (693):
Do010055.1, Do005428.1, Do017025.1, Do010574.1, Do009028.1, Do013558.1, Do003705.1, Do018432.1, Do008403.1, Do001462.1, Do024185.1, Do014025.1, Do018163.1, Do004072.1, Do001189.1, Do002131.1, Do019889.1, Do022931.1, Do011793.1, Do006556.1, Do015854.1, Do009985.1, Do003535.1, Do015962.1, Do009515.1,
Do007949.1, Do016082.1, Do008946.1, Do019129.1, Do006604.1, Do020448.1, Do004822.1, Do023463.1, Do013136.1, Do006493.1, Do017367.1, Do007870.1, Do007389.1, Do019746.1, Do018131.1, Do009155.1, Do018714.1, Do023614.1, Do005411.1, Do007002.1, Do007175.1, Do013572.1, Do008607.1, Do015857.1, Do016778.1,
Do009039.1, Do010898.1, Do010345.1, Do017815.1, Do021721.1, Do016487.1, Do016146.1, Do016756.1, Do009424.1, Do015167.1, Do005568.1, Do026214.1, Do022237.1, Do006598.1, Do000256.1, Do004758.1, Do002400.1, Do002519.1, Do003764.1, Do013470.1, Do015112.1, Do025910.1, Do022876.1, Do028207.1, Do024208.1,
Do008732.1, Do006807.1, Do014142.1, Do008894.1, Do006200.1, Do002934.1, Do001039.1, Do021253.1, Do004362.1, Do011692.1, Do018318.1, Do005420.1, Do015794.1, Do000389.1, Do003697.1, Do009830.1, Do020824.1, Do007680.1, Do021068.1, Do029158.1, Do026962.1, Do013086.1, Do016258.1, Do014826.1, Do001530.1,
Do013582.1, Do006324.1, Do014649.1, Do004969.1, Do018057.1, Do027484.1, Do001113.1, Do014545.1, Do020593.1, Do003813.1, Do018155.1, Do027498.1, Do001623.1, Do023293.1, Do008921.1, Do018557.1, Do011258.1, Do024891.1, Do006217.1, Do011431.1, Do020859.1, Do000566.1, Do004779.1, Do013757.1, Do012886.1,
Do020286.1, Do015409.1, Do013655.1, Do002352.1, Do003060.1, Do004786.1, Do018224.1, Do018252.1, Do008049.1, Do022738.1, Do014295.1, Do012986.1, Do008933.1, Do025536.1, Do028227.1, Do011874.1, Do014303.1, Do014287.1, Do024347.1, Do006140.1, Do006438.1, Do008058.1, Do016913.1, Do011577.1, Do003601.1,
Do004154.1, Do006343.1, Do018475.1, Do007478.1, Do004625.1, Do015125.1, Do014846.1, Do018757.1, Do021392.1, Do028549.1, Do006915.1, Do022525.1, Do020882.1, Do014159.1, Do010248.1, Do025145.1, Do006998.1, Do014151.1, Do000269.1, Do021646.1, Do015052.1, Do009673.1, Do018669.1, Do002092.1, Do012786.1,
Do024348.1, Do025227.1, Do025713.1, Do003496.1, Do012990.1, Do025979.1, Do015713.1, Do001040.1, Do027111.1, Do017718.1, Do003394.1, Do016969.1, Do002199.1, Do012167.1, Do007821.1, Do009245.1, Do017637.1, Do005601.1, Do007549.1, Do017784.1, Do011894.1, Do016353.1, Do015250.1, Do001554.1, Do013504.1,
Do010083.1, Do021684.1, Do018952.1, Do011595.1, Do010735.1, Do004433.1, Do014874.1, Do013060.1, Do029259.1, Do001315.1, Do026453.1, Do024256.1, Do011652.1, Do010941.1, Do004217.1, Do023083.1, Do013102.1, Do020513.1, Do022675.1, Do005076.1, Do002985.1, Do013310.1, Do014652.1, Do006831.1, Do016878.1,
Do006383.1, Do012727.1, Do002953.1, Do002644.1, Do006907.1, Do004344.1, Do001930.1, Do017632.1, Do003815.1, Do018619.1, Do006894.1, Do021382.1, Do009714.1, Do027022.1, Do024180.1, Do001521.1, Do010975.1, Do014326.1, Do016009.1, Do020131.1, Do001008.1, Do004000.1, Do016809.1, Do012389.1, Do016815.1,
Do018440.1, Do004915.1, Do004532.1, Do001865.1, Do025781.1, Do023921.1, Do025896.1, Do008310.1, Do011642.1, Do000423.1, Do002429.1, Do022509.1, Do002793.1, Do015722.1, Do012847.1, Do017758.1, Do014832.1, Do008237.1, Do014692.1, Do020890.1, Do015785.1, Do027331.1, Do018971.1, Do013920.1, Do001317.1,
Do018627.1, Do005311.1, Do019670.1, Do025150.1, Do008697.1, Do027575.1, Do014533.1, Do020822.1, Do024241.1, Do014960.1, Do016696.1, Do021559.1, Do018779.1, Do024478.1, Do018656.1, Do026488.1, Do007335.1, Do016419.1, Do003110.1, Do025244.1, Do014268.1, Do017198.1, Do011520.1, Do029248.1, Do017618.1,
Do024236.1, Do015011.1, Do020011.1, Do024699.1, Do021781.1, Do008262.1, Do016510.1, Do013384.1, Do003807.1, Do024012.1, Do019366.1, Do026710.1, Do005779.1, Do023394.1, Do013132.1, Do008595.1, Do013486.1, Do021481.1, Do008838.1, Do004964.1, Do021274.1, Do006515.1, Do016925.1, Do011922.1, Do004027.1,
Do004288.1, Do020987.1, Do002544.1, Do002799.1, Do010492.1, Do004098.1, Do021491.1, Do004965.1, Do014594.1, Do008693.1, Do018720.1, Do017737.1, Do016716.1, Do006120.1, Do027150.1, Do007190.1, Do007231.1, Do002678.1, Do011239.1, Do012282.1, Do002550.1, Do010216.1, Do027368.1, Do018162.1, Do015900.1,
Do009625.1, Do004972.1, Do003690.1, Do017129.1, Do010507.1, Do015047.1, Do009899.1, Do012247.1, Do009948.1, Do018084.1, Do013335.1, Do014672.1, Do007759.1, Do008132.1, Do016500.1, Do011899.1, Do016049.1, Do008997.1, Do011597.1, Do027723.1, Do021108.1, Do008741.1, Do021973.1, Do009700.1, Do003552.1,
Do029794.1, Do006855.1, Do011546.1, Do004372.1, Do015717.1, Do020178.1, Do018657.1, Do025024.1, Do008330.1, Do020113.1, Do013415.1, Do008869.1, Do001416.1, Do016234.1, Do023064.1, Do005910.1, Do020930.1, Do013390.1, Do010612.1, Do010646.1, Do010332.1, Do011589.1, Do008923.1, Do013442.1, Do021699.1,
Do014944.1, Do004061.1, Do017608.1, Do005853.1, Do005390.1, Do004910.1, Do006804.1, Do019949.1, Do022004.1, Do001192.1, Do010305.1, Do018453.1, Do010498.1, Do009186.1, Do022915.1, Do002735.1, Do023390.1, Do005995.1, Do006437.1, Do022648.1, Do012711.1, Do020373.1, Do004573.1, Do004223.1, Do005118.1,
Do021240.1, Do001382.1, Do003841.1, Do002679.1, Do001707.1, Do015026.1, Do027456.1, Do010643.1, Do003743.1, Do006238.1, Do002370.1, Do014646.1, Do016714.1, Do013224.1, Do010874.1, Do003211.1, Do016922.1, Do013668.1, Do019271.1, Do024456.1, Do018504.1, Do011795.1, Do007789.1, Do010951.1, Do004044.1,
Do000719.1, Do016230.1, Do004195.1, Do015822.1, Do020893.1, Do012653.1, Do004829.1, Do006386.1, Do006530.1, Do004348.1, Do004968.1, Do006116.1, Do006754.1, Do023628.1, Do000455.1, Do013672.1, Do019278.1, Do000304.1, Do015234.1, Do011480.1, Do011358.1, Do002833.1, Do023041.1, Do018038.1, Do003057.1,
Do014398.1, Do009945.1, Do011310.1, Do009938.1, Do005158.1, Do008780.1, Do013485.1, Do014395.1, Do009991.1, Do013421.1, Do015821.1, Do021616.1, Do003537.1, Do014119.1, Do006455.1, Do009521.1, Do006851.1, Do002523.1, Do008842.1, Do009081.1, Do000196.1, Do012415.1, Do009165.1, Do005077.1, Do011306.1,
Do000251.1, Do018133.1, Do015779.1, Do029695.1, Do017827.1, Do004963.1, Do014481.1, Do006665.1, Do001032.1, Do022332.1, Do008579.1, Do010137.1, Do019455.1, Do005940.1, Do016203.1, Do024605.1, Do009600.1, Do021281.1, Do006839.1, Do018923.1, Do003293.1, Do003289.1, Do024757.1, Do016945.1, Do022005.1,
Do019028.1, Do006923.1, Do013981.1, Do000862.1, Do000894.1, Do008513.1, Do014994.1, Do009848.1, Do019961.1, Do015194.1, Do016618.1, Do002753.1, Do004585.1, Do013777.1, Do012188.1, Do002861.1, Do007561.1, Do014081.1, Do000717.1, Do003728.1, Do014057.1, Do007229.1, Do010869.1, Do008505.1, Do010520.1,
Do011509.1, Do015859.1, Do004254.1, Do026564.1, Do026157.1, Do016580.1, Do017798.1, Do009248.1, Do007996.1, Do001082.1, Do019376.1, Do008611.1, Do007433.1, Do005527.1, Do023481.1, Do017022.1, Do027315.1, Do016287.1, Do006606.1, Do001121.1, Do011782.1, Do005200.1, Do021173.1, Do017638.1, Do023434.1,
Do001102.1, Do020829.1, Do020377.1, Do008939.1, Do022287.1, Do002357.1, Do005497.1, Do001445.1, Do004830.1, Do019473.1, Do019491.1, Do021072.1, Do027278.1, Do004574.1, Do015837.1, Do006658.1, Do019459.1, Do023341.1, Do010592.1, Do014065.1, Do001052.1, Do005471.1, Do009073.1, Do021172.1, Do014122.1,
Do015669.1, Do016635.1, Do004378.1, Do024223.1, Do017674.1, Do003335.1, Do020037.1, Do020143.1, Do002742.1, Do002065.1, Do026939.1, Do000312.1, Do014825.1, Do005992.1, Do011336.1, Do006235.1, Do018399.1, Do017043.1, Do025553.1, Do016176.1, Do002645.1, Do013069.1, Do010916.1, Do003073.1, Do020827.1,
Do021261.1, Do015389.1, Do002951.1, Do010241.1, Do021322.1, Do008326.1, Do011933.1, Do029390.1, Do000559.1, Do002677.1, Do002909.1, Do007291.1, Do009540.1, Do003250.1, Do020413.1, Do026247.1, Do014489.1, Do014370.1, Do018542.1, Do010004.1, Do007059.1, Do012842.1, Do008833.1, Do000517.1, Do015458.1,
Do006382.1, Do026844.1, Do005294.1, Do024948.1, Do028044.1, Do023641.1, Do020612.1, Do010113.1, Do012946.1, Do009534.1, Do010815.1, Do019490.1, Do006535.1, Do028647.1, Do014198.1, Do020950.1, Do020380.1, Do016747.1, Do026222.1, Do027686.1, Do007542.1, Do022681.1, Do009400.1, Do011415.1, Do026833.1,
Do015782.1, Do001608.1, Do014253.1, Do000025.1, Do007559.1, Do013829.1, Do020823.1, Do016641.1, Do024035.1, Do018753.1, Do008381.1, Do009864.1, Do026432.1, Do009944.1, Do008273.1, Do023138.1, Do008100.1, Do013977.1

Targets with a motif in a conserved element (2680):
Do000007.1, Do000015.1, Do000020.1, Do000024.1, Do000038.1, Do000051.1, Do000054.1, Do000081.1, Do000088.1, Do000095.1, Do000097.1, Do000113.1, Do000118.1, Do000126.1, Do000127.1, Do000128.1, Do000148.1, Do000153.1, Do000159.1, Do000161.1, Do000185.1, Do000206.1, Do000222.1, Do000223.1, Do000226.1,
Do000232.1, Do000250.1, Do000258.1, Do000286.1, Do000291.1, Do000331.1, Do000347.1, Do000349.1, Do000363.1, Do000373.1, Do000378.1, Do000388.1, Do000395.1, Do000411.1, Do000417.1, Do000422.1, Do000437.1, Do000458.1, Do000461.1, Do000463.1, Do000467.1, Do000472.1, Do000480.1, Do000482.1, Do000494.1,
Do000495.1, Do000516.1, Do000522.1, Do000524.1, Do000530.1, Do000545.1, Do000575.1, Do000593.1, Do000598.1, Do000603.1, Do000605.1, Do000611.1, Do000615.1, Do000619.1, Do000621.1, Do000624.1, Do000632.1, Do000633.1, Do000643.1, Do000644.1, Do000645.1, Do000649.1, Do000650.1, Do000658.1, Do000661.1,
Do000664.1, Do000677.1, Do000679.1, Do000683.1, Do000684.1, Do000701.1, Do000706.1, Do000712.1, Do000721.1, Do000729.1, Do000736.1, Do000739.1, Do000749.1, Do000752.1, Do000756.1, Do000783.1, Do000801.1, Do000803.1, Do000815.1, Do000841.1, Do000843.1, Do000844.1, Do000853.1, Do000878.1, Do000895.1,
Do000904.1, Do000912.1, Do000923.1, Do000924.1, Do000929.1, Do000936.1, Do000938.1, Do000955.1, Do000956.1, Do000968.1, Do000978.1, Do000980.1, Do000996.1, Do001006.1, Do001021.1, Do001023.1, Do001028.1, Do001030.1, Do001034.1, Do001037.1, Do001044.1, Do001058.1, Do001079.1, Do001094.1, Do001098.1,
Do001107.1, Do001109.1, Do001123.1, Do001151.1, Do001155.1, Do001157.1, Do001164.1, Do001183.1, Do001204.1, Do001237.1, Do001239.1, Do001240.1, Do001269.1, Do001281.1, Do001283.1, Do001293.1, Do001294.1, Do001309.1, Do001327.1, Do001350.1, Do001371.1, Do001379.1, Do001393.1, Do001428.1, Do001451.1,
Do001458.1, Do001463.1, Do001467.1, Do001471.1, Do001472.1, Do001480.1, Do001484.1, Do001485.1, Do001496.1, Do001504.1, Do001506.1, Do001508.1, Do001513.1, Do001531.1, Do001540.1, Do001542.1, Do001550.1, Do001578.1, Do001587.1, Do001610.1, Do001616.1, Do001624.1, Do001626.1, Do001631.1, Do001643.1,
Do001646.1, Do001648.1, Do001655.1, Do001661.1, Do001664.1, Do001670.1, Do001671.1, Do001672.1, Do001675.1, Do001677.1, Do001686.1, Do001688.1, Do001691.1, Do001696.1, Do001697.1, Do001704.1, Do001709.1, Do001731.1, Do001734.1, Do001738.1, Do001745.1, Do001747.1, Do001751.1, Do001754.1, Do001776.1,
Do001780.1, Do001785.1, Do001818.1, Do001822.1, Do001823.1, Do001831.1, Do001836.1, Do001840.1, Do001844.1, Do001848.1, Do001857.1, Do001863.1, Do001864.1, Do001866.1, Do001871.1, Do001878.1, Do001900.1, Do001901.1, Do001902.1, Do001906.1, Do001919.1, Do001927.1, Do001929.1, Do001942.1, Do001945.1,
Do001950.1, Do001953.1, Do001964.1, Do001968.1, Do001971.1, Do001975.1, Do002000.1, Do002018.1, Do002030.1, Do002043.1, Do002048.1, Do002052.1, Do002054.1, Do002058.1, Do002073.1, Do002078.1, Do002112.1, Do002116.1, Do002124.1, Do002135.1, Do002143.1, Do002151.1, Do002171.1, Do002181.1, Do002192.1,
Do002201.1, Do002207.1, Do002208.1, Do002209.1, Do002212.1, Do002234.1, Do002257.1, Do002263.1, Do002276.1, Do002289.1, Do002290.1, Do002295.1, Do002304.1, Do002332.1, Do002337.1, Do002342.1, Do002350.1, Do002371.1, Do002377.1, Do002381.1, Do002390.1, Do002403.1, Do002408.1, Do002410.1, Do002419.1,
Do002422.1, Do002423.1, Do002424.1, Do002427.1, Do002428.1, Do002432.1, Do002447.1, Do002450.1, Do002464.1, Do002465.1, Do002466.1, Do002477.1, Do002489.1, Do002491.1, Do002497.1, Do002498.1, Do002513.1, Do002526.1, Do002533.1, Do002555.1, Do002564.1, Do002570.1, Do002571.1, Do002574.1, Do002602.1,
Do002612.1, Do002623.1, Do002636.1, Do002637.1, Do002640.1, Do002664.1, Do002671.1, Do002681.1, Do002684.1, Do002699.1, Do002719.1, Do002725.1, Do002728.1, Do002734.1, Do002736.1, Do002739.1, Do002751.1, Do002756.1, Do002762.1, Do002764.1, Do002768.1, Do002770.1, Do002802.1, Do002810.1, Do002812.1,
Do002818.1, Do002845.1, Do002850.1, Do002876.1, Do002877.1, Do002879.1, Do002883.1, Do002893.1, Do002915.1, Do002916.1, Do002919.1, Do002925.1, Do002944.1, Do002947.1, Do002983.1, Do002989.1, Do002990.1, Do003033.1, Do003037.1, Do003061.1, Do003067.1, Do003087.1, Do003092.1, Do003098.1, Do003113.1,
Do003114.1, Do003127.1, Do003130.1, Do003137.1, Do003152.1, Do003168.1, Do003173.1, Do003174.1, Do003177.1, Do003184.1, Do003193.1, Do003203.1, Do003214.1, Do003228.1, Do003233.1, Do003238.1, Do003243.1, Do003258.1, Do003271.1, Do003274.1, Do003276.1, Do003280.1, Do003283.1, Do003285.1, Do003318.1,
Do003320.1, Do003324.1, Do003343.1, Do003357.1, Do003359.1, Do003364.1, Do003367.1, Do003368.1, Do003369.1, Do003370.1, Do003371.1, Do003379.1, Do003383.1, Do003403.1, Do003425.1, Do003441.1, Do003456.1, Do003459.1, Do003485.1, Do003487.1, Do003488.1, Do003503.1, Do003525.1, Do003536.1, Do003538.1,
Do003543.1, Do003547.1, Do003549.1, Do003553.1, Do003559.1, Do003573.1, Do003574.1, Do003575.1, Do003583.1, Do003584.1, Do003590.1, Do003604.1, Do003615.1, Do003634.1, Do003656.1, Do003657.1, Do003667.1, Do003669.1, Do003707.1, Do003711.1, Do003716.1, Do003720.1, Do003722.1, Do003724.1, Do003727.1,
Do003731.1, Do003732.1, Do003738.1, Do003739.1, Do003759.1, Do003794.1, Do003798.1, Do003800.1, Do003808.1, Do003845.1, Do003855.1, Do003856.1, Do003861.1, Do003886.1, Do003889.1, Do003895.1, Do003896.1, Do003900.1, Do003901.1, Do003919.1, Do003920.1, Do003922.1, Do003924.1, Do003932.1, Do003957.1,
Do003959.1, Do003962.1, Do003964.1, Do003978.1, Do003986.1, Do003999.1, Do004003.1, Do004006.1, Do004008.1, Do004018.1, Do004026.1, Do004050.1, Do004057.1, Do004058.1, Do004087.1, Do004116.1, Do004129.1, Do004133.1, Do004136.1, Do004140.1, Do004165.1, Do004171.1, Do004181.1, Do004218.1, Do004224.1,
Do004246.1, Do004269.1, Do004280.1, Do004306.1, Do004317.1, Do004320.1, Do004323.1, Do004324.1, Do004347.1, Do004376.1, Do004387.1, Do004396.1, Do004400.1, Do004402.1, Do004406.1, Do004411.1, Do004421.1, Do004429.1, Do004442.1, Do004458.1, Do004478.1, Do004481.1, Do004495.1, Do004506.1, Do004541.1,
Do004575.1, Do004620.1, Do004630.1, Do004632.1, Do004644.1, Do004658.1, Do004661.1, Do004665.1, Do004671.1, Do004680.1, Do004684.1, Do004714.1, Do004736.1, Do004737.1, Do004739.1, Do004747.1, Do004759.1, Do004765.1, Do004774.1, Do004777.1, Do004778.1, Do004791.1, Do004792.1, Do004797.1, Do004800.1,
Do004819.1, Do004831.1, Do004833.1, Do004837.1, Do004851.1, Do004866.1, Do004876.1, Do004894.1, Do004901.1, Do004902.1, Do004906.1, Do004907.1, Do004913.1, Do004928.1, Do004935.1, Do004938.1, Do004942.1, Do004945.1, Do004956.1, Do004989.1, Do004993.1, Do005008.1, Do005016.1, Do005017.1, Do005019.1,
Do005022.1, Do005062.1, Do005071.1, Do005095.1, Do005097.1, Do005103.1, Do005112.1, Do005115.1, Do005160.1, Do005205.1, Do005207.1, Do005209.1, Do005227.1, Do005233.1, Do005234.1, Do005235.1, Do005260.1, Do005261.1, Do005267.1, Do005275.1, Do005290.1, Do005296.1, Do005327.1, Do005343.1, Do005345.1,
Do005347.1, Do005366.1, Do005377.1, Do005412.1, Do005417.1, Do005421.1, Do005432.1, Do005433.1, Do005437.1, Do005447.1, Do005458.1, Do005460.1, Do005464.1, Do005473.1, Do005482.1, Do005486.1, Do005492.1, Do005499.1, Do005531.1, Do005544.1, Do005546.1, Do005554.1, Do005556.1, Do005571.1, Do005572.1,
Do005584.1, Do005585.1, Do005620.1, Do005629.1, Do005633.1, Do005645.1, Do005649.1, Do005663.1, Do005677.1, Do005678.1, Do005680.1, Do005681.1, Do005682.1, Do005684.1, Do005687.1, Do005691.1, Do005692.1, Do005695.1, Do005705.1, Do005720.1, Do005721.1, Do005747.1, Do005748.1, Do005758.1, Do005781.1,
Do005791.1, Do005797.1, Do005798.1, Do005803.1, Do005814.1, Do005819.1, Do005821.1, Do005822.1, Do005862.1, Do005866.1, Do005868.1, Do005869.1, Do005889.1, Do005903.1, Do005908.1, Do005912.1, Do005913.1, Do005951.1, Do005953.1, Do005960.1, Do006014.1, Do006038.1, Do006041.1, Do006042.1, Do006055.1,
Do006075.1, Do006079.1, Do006080.1, Do006088.1, Do006108.1, Do006141.1, Do006152.1, Do006156.1, Do006157.1, Do006165.1, Do006173.1, Do006179.1, Do006187.1, Do006202.1, Do006205.1, Do006209.1, Do006213.1, Do006214.1, Do006222.1, Do006225.1, Do006226.1, Do006236.1, Do006237.1, Do006241.1, Do006249.1,
Do006256.1, Do006270.1, Do006273.1, Do006278.1, Do006279.1, Do006293.1, Do006294.1, Do006295.1, Do006296.1, Do006299.1, Do006304.1, Do006306.1, Do006311.1, Do006312.1, Do006316.1, Do006336.1, Do006341.1, Do006347.1, Do006353.1, Do006359.1, Do006362.1, Do006379.1, Do006384.1, Do006411.1, Do006424.1,
Do006446.1, Do006450.1, Do006456.1, Do006464.1, Do006472.1, Do006488.1, Do006496.1, Do006498.1, Do006499.1, Do006513.1, Do006517.1, Do006518.1, Do006531.1, Do006532.1, Do006534.1, Do006539.1, Do006546.1, Do006547.1, Do006548.1, Do006553.1, Do006576.1, Do006578.1, Do006591.1, Do006593.1, Do006626.1,
Do006628.1, Do006630.1, Do006635.1, Do006639.1, Do006650.1, Do006669.1, Do006673.1, Do006679.1, Do006708.1, Do006717.1, Do006718.1, Do006734.1, Do006741.1, Do006751.1, Do006755.1, Do006756.1, Do006758.1, Do006773.1, Do006781.1, Do006795.1, Do006799.1, Do006832.1, Do006849.1, Do006850.1, Do006852.1,
Do006868.1, Do006873.1, Do006874.1, Do006875.1, Do006878.1, Do006896.1, Do006898.1, Do006904.1, Do006930.1, Do006935.1, Do006943.1, Do006954.1, Do006961.1, Do006975.1, Do006988.1, Do006993.1, Do007004.1, Do007008.1, Do007011.1, Do007027.1, Do007030.1, Do007035.1, Do007047.1, Do007058.1, Do007085.1,
Do007088.1, Do007097.1, Do007119.1, Do007151.1, Do007158.1, Do007168.1, Do007193.1, Do007203.1, Do007207.1, Do007213.1, Do007216.1, Do007224.1, Do007250.1, Do007264.1, Do007292.1, Do007314.1, Do007321.1, Do007344.1, Do007347.1, Do007404.1, Do007432.1, Do007465.1, Do007502.1, Do007509.1, Do007513.1,
Do007514.1, Do007527.1, Do007530.1, Do007550.1, Do007563.1, Do007567.1, Do007588.1, Do007596.1, Do007600.1, Do007602.1, Do007612.1, Do007613.1, Do007614.1, Do007615.1, Do007617.1, Do007623.1, Do007643.1, Do007649.1, Do007652.1, Do007663.1, Do007667.1, Do007669.1, Do007688.1, Do007701.1, Do007710.1,
Do007720.1, Do007726.1, Do007734.1, Do007737.1, Do007754.1, Do007757.1, Do007758.1, Do007768.1, Do007769.1, Do007798.1, Do007808.1, Do007811.1, Do007818.1, Do007827.1, Do007851.1, Do007852.1, Do007855.1, Do007864.1, Do007866.1, Do007872.1, Do007883.1, Do007902.1, Do007905.1, Do007912.1, Do007920.1,
Do007927.1, Do007951.1, Do007954.1, Do007966.1, Do007969.1, Do007992.1, Do007993.1, Do007995.1, Do008002.1, Do008012.1, Do008043.1, Do008046.1, Do008057.1, Do008074.1, Do008077.1, Do008091.1, Do008098.1, Do008111.1, Do008131.1, Do008134.1, Do008135.1, Do008141.1, Do008166.1, Do008167.1, Do008179.1,
Do008182.1, Do008195.1, Do008246.1, Do008250.1, Do008259.1, Do008284.1, Do008301.1, Do008303.1, Do008337.1, Do008350.1, Do008354.1, Do008358.1, Do008361.1, Do008367.1, Do008370.1, Do008375.1, Do008377.1, Do008379.1, Do008386.1, Do008388.1, Do008390.1, Do008405.1, Do008425.1, Do008433.1, Do008452.1,
Do008459.1, Do008460.1, Do008471.1, Do008492.1, Do008510.1, Do008516.1, Do008519.1, Do008524.1, Do008537.1, Do008539.1, Do008542.1, Do008544.1, Do008545.1, Do008549.1, Do008572.1, Do008585.1, Do008600.1, Do008621.1, Do008625.1, Do008645.1, Do008657.1, Do008665.1, Do008674.1, Do008700.1, Do008730.1,
Do008733.1, Do008748.1, Do008766.1, Do008771.1, Do008778.1, Do008779.1, Do008787.1, Do008801.1, Do008802.1, Do008804.1, Do008824.1, Do008834.1, Do008841.1, Do008860.1, Do008874.1, Do008889.1, Do008896.1, Do008908.1, Do008924.1, Do008931.1, Do008944.1, Do008962.1, Do008965.1, Do008969.1, Do008986.1,
Do008992.1, Do008994.1, Do009005.1, Do009013.1, Do009014.1, Do009023.1, Do009033.1, Do009037.1, Do009042.1, Do009044.1, Do009062.1, Do009065.1, Do009066.1, Do009080.1, Do009094.1, Do009095.1, Do009100.1, Do009105.1, Do009133.1, Do009141.1, Do009191.1, Do009198.1, Do009199.1, Do009201.1, Do009217.1,
Do009234.1, Do009244.1, Do009249.1, Do009254.1, Do009256.1, Do009266.1, Do009304.1, Do009308.1, Do009312.1, Do009316.1, Do009324.1, Do009335.1, Do009336.1, Do009369.1, Do009382.1, Do009401.1, Do009410.1, Do009443.1, Do009466.1, Do009481.1, Do009485.1, Do009497.1, Do009500.1, Do009502.1, Do009508.1

Regulon: Do012998.1 targets
